# Thermobifida fusca YX

Carbohydrate-active enzymes of this genome, by CAZy family (locus or protein name [GenBank protein]).
Taxonomy ID: 269800
Lineage: cellular organisms; Bacteria; Bacillati; Actinomycetota; Actinomycetes; Streptosporangiales; Nocardiopsidaceae; Thermobifida; Thermobifida fusca
Glycoside Hydrolases (GH) in 39 proteins; GlycosylTransferases (GT) in 36 proteins; Polysaccharide Lyases (PL) in 4 proteins; Carbohydrate Esterases (CE) in 9 proteins; Auxiliary Activitys (AA) in 2 proteins; Carbohydrate-Binding Modules (CBM) in 24 proteins

GH1
  β-glucosidase (BglC; BGL; Tfu_0937; Tfu0937) [AAZ54975.1]
  Tfu_1629 [AAZ55664.1]
GH2
  β-mannosidase (ManB; Tfu_0915) [AAZ54953.1]
GH3
  Tfu_2486 [AAZ56519.1]
GH3+CBM6
  Tfu_1607 [AAZ55642.1]
GH4
  Tfu_2768 [AAZ56801.1]
GH5+CBM2
  β-mannanase (Man; TfMan; Tfu-man; Tfu_0900) [AAZ54938.1]
GH5+CBM3
  endoglucanase 5B (Tfu_2712; Cel5B) [AAZ56745.1]
GH6+CBM2
  endo-β-1,4-glucanase (E2; CelB; TfCel6A; Tfu_1074) [AAC06388.1]
GH9+CBM3+CBM2
  endo/exo-β-1,4-glucanase 9A (E4; CelD; TfCel9A; Tfu_2176) (processive) [AAB42155.1]
GH10
  endo-β-1,4-xylanase 10B (Tfu_2791) [AAZ56824.1]
GH10+CBM2
  endo-β-1,4-xylanase 10A (Tfu_2923) [AAZ56956.1]
GH11+CBM2
  xylanase 11A (XynA; TfxA; Xyn8; Tfu_1213) [AAA21480.1]
GH13
  trehalose synthase (TreS;Tfu_0584) [AAZ54622.1]
  Tfu_0585 [AAZ54623.1]
  α-glucosidase (Tfu_0833) [AAZ54871.1]
GH13+CBM20
  α-amylase (TFA;Tfu_0985) [AAZ55023.1]
GH15
  Tfu_0046 [AAZ54084.1]
  Tfu_1345 [AAZ55383.1]
GH18
  endochitinase (Tfu_0580) [AAZ54618.1]
  Tfu_0868 [AAZ54906.1]
GH31
  Tfu_1613 [AAZ55648.1]
GH42
  Tfu_1615 [AAZ55650.1]
GH43+CBM91
  β-xylosidase (Tfu_1616) [AAZ55651.1]
GH63
  Tfu_1750 [AAZ55785.1]
GH65
  Tfu_3044 [AAZ57077.1]
GH74+CBM2
  xyloglucanase (Tfu_1612) [AAZ55647.1]
GH77
  Tfu_2205 [AAZ56238.1]
GH81
  β-1,3-glucanase (Tfu_2130) [AAZ56163.1]
GH95
  Tfu_1614 [AAZ55649.1]
GH184
  Tfu_0493 [AAZ54531.1]
GHnc
  Tfu_0480 [AAZ54518.1]
  Tfu_2594 [AAZ56627.1]
GT2
  Tfu_0011 [AAZ54051.1]
  Tfu_0166 [AAZ54204.1]
  Tfu_1742 [AAZ55777.1]
  Tfu_1850 [AAZ55883.1]
  Tfu_2173 [AAZ56206.1]
  Tfu_2178 [AAZ56211.1]
  Tfu_2514 [AAZ56547.1]
  Tfu_2523 [AAZ56556.1]
  Tfu_2531 [AAZ56564.1]
  Tfu_2541 [AAZ56574.1]
  Tfu_1639 [AAZ55674.1]
  Tfu_3054 [AAZ57087.1]
GT4
  Tfu_0295 [AAZ54333.1]
  Tfu_0573 [AAZ54611.1]
  Tfu_0898 [AAZ54936.1]
  Tfu_1764 [AAZ55799.1]
  Tfu_2101 [AAZ56134.1]
  Tfu_2257 [AAZ56290.1]
  Tfu_2468 [AAZ56501.1]
  Tfu_2913 [AAZ56946.1]
  Tfu_2978 [AAZ57011.1]
  Tfu_2026 [AAZ56059.1]
  Tfu_2177 [AAZ56210.1]
  Tfu_2522 [AAZ56555.1]
  Tfu_2527 [AAZ56560.1]
GT9
  Tfu_0894 [AAZ54932.1]
  Tfu_0897 [AAZ54935.1]
GT20
  Tfu_0225 [AAZ54263.1]
GT28
  Tfu_1110 [AAZ55148.1]
GT35
  Tfu_0586 [AAZ54624.1]
GT39
  Tfu_0385 [AAZ54423.1]
GT51
  Tfu_0109 [AAZ54147.1]
  Tfu_0570 [AAZ54608.1]
  Tfu_3097 [AAZ57130.1]
GT81
  Tfu_1730 [AAZ55765.1]
  Tfu_1732 [AAZ55767.1]
PL1
  Tfu_0153 [AAZ54191.1]
  Tfu_2168 [AAZ56201.1]
PL11
  Tfu_2008 (probable fragment) [AAZ56041.1]
CE1
  Tfu_0082 [AAZ54120.1]
CE4
  Tfu_1621 [AAZ55656.1]
  Tfu_2789 (E13) [AAZ56822.1]
CE4+CBM2
  Tfu_2788 [AAZ56821.1]
CE7
  Tfu_1462 [AAZ55500.1]
CE9
  Tfu_2473 [AAZ56506.1]
CE14
  Tfu_0449 [AAZ54487.1]
  Tfu_0486 [AAZ54524.1]
AA10
  lytic cellulose monooxygenase (C1-hydroxylating/C4-dehydrogenating) (Tfu_1268;E7;TfLPMO10A) [AAZ55306.1]
AA10+CBM2
  lytic cellulose monooxygenase (C1-hydroxylating) (E8;TfAA10B;Tfu_1665) [AAZ55700.1]
CBM2
  Tfu_0644 [AAZ54682.1]
CBM2+CE3
  Tfu_2990 [AAZ57023.1]
CBM2+GH48
  β-1,4-exocellulase (E6; CelF; TfCel48A; Tfu_1959) [AAD39947.1]
CBM2+GH5
  endo-β-1,4-glucanase 5A (E5;CelE;TfCel5A;Tfu_0901) [AAZ54939.1]
CBM2+GH6
  cellobiohydrolase 6B / exoglucanase (E3; Ex; Tfu_0620) [AAA62211.1]
CBM2+PL11
  Tfu_2009 (fragment) [AAZ56042.1]
CBM4+GH9+CBM2
  endo-β-1,4-glucanase (E1; EGtf1; Tfu_1627) [AAC06387.1]
CBM13
  Tfu_1643 [AAZ55678.1]
CBM48+GH13
  Tfu_0582 [AAZ54620.1]
  isoamylase (Tfu_1891) [AAZ55924.1]